Organism: Chenopodium quinoa
Source: MapMan bin assignment (MapMan store resource 546)

Genes assigned to this bin (2):
- aur62023203-ra
- aur62023249-ra

MapMan bin: RNA processing > RNA homeostasis > NMD Nonsense-Mediated Decay > co-effector protein (UPF2)
Identifier: 16.4.6.4
Parent bin: RNA processing > RNA homeostasis > NMD Nonsense-Mediated Decay
